Organism: Homo sapiens

Components:
- C5orf22 (UPF0489 protein C5orf22, UniProt Q49AR2)
- WBP11 (WW domain-binding protein 11, UniProt Q9Y2W2)

hu.MAP: huMAP3_00168.1
Evidence: machine learning method evidence used in automatic assertion (ECO:0008004)

Complex: Predicted complex C5orf22-WBP11
Complex Portal accession: CPX-12063